# Protein homeostasis > autophagy > nucleation complexes > auxiliary ATG6-stability component TRAF1

Organism: Oryza brachyantha
Source: MapMan bin assignment (PLAZA 5.0)

Genes assigned to this bin (3):
- LOC102717748 (TNF receptor-associated factor homolog 1b-like)
- LOC102714519 (TNF receptor-associated factor homolog 1a-like)
- LOC102722398 (TNF receptor-associated factor homolog 1b-like)

Identifier: 19.3.2.3
Parent bin: Protein homeostasis > autophagy > nucleation complexes
